Organism: Gillisia limnaea DSM 15749. Proteins placed by automatic annotation (unreviewed entries).

Sub-pathway: AMP from IMP
Step 1 of 2: adenylosuccinate synthase (EC 6.3.4.4). Genes: purA (Gilli_0271, H2BRA2)
  IMP + L-aspartate + GTP = N(6)-(1,2-dicarboxyethyl)-AMP + GDP + phosphate + 2 H(+) [RHEA:15753]
Step 2 of 2: adenylosuccinate lyase (EC 4.3.2.2). Genes: Gilli_3537 (H2BWW1)
  N(6)-(1,2-dicarboxyethyl)-AMP = fumarate + AMP [RHEA:16853]
  (2S)-2-[5-amino-1-(5-phospho-beta-D-ribosyl)imidazole-4-carboxamido]succinate = 5-amino-1-(5-phospho-beta-D-ribosyl)imidazole-4-carboxamide + fumarate [RHEA:23920]

Pathway: AMP biosynthesis via de novo pathway (purine metabolism) in Gillisia limnaea DSM 15749.
